# Pentose and glucuronate interconversions - Leifsonia shinshuensis
KEGG pathway lse00040
Organism: Leifsonia shinshuensis (Prokaryotes > Bacteria > Actinomycetota > Leifsonia)
Genes are placed on KEGG's reference pathway by orthology. The organism may not use every step.
Only part of this genome's gene assignments is listed here.
Class: Metabolism > Carbohydrate metabolism

[Glucuronate degradation, glucuronate => pyruvate + glyceraldehyde-3P (module M00061, complete in this genome)]
Step 1: D-Glucuronate <=> D-Fructuronate (R01482, EC 5.3.1.12). Catalysed by glucuronate isomerase: uxaC (F1C12_21530).
Step 2: D-Fructuronate <=> D-Mannonate. D-Mannonate + NAD+ <=> D-Fructuronate + NADH + H+ (R02454, EC 1.1.1.57). Catalysed by fructuronate reductase: F1C12_00020.
Step 3: D-Mannonate <=> 2-Dehydro-3-deoxy-D-gluconate. D-Mannonate <=> 2-Dehydro-3-deoxy-D-gluconate + H2O (R05606, EC 4.2.1.8). Catalysed by mannonate dehydratase: F1C12_00025, F1C12_10740.
Step 4: 2-Dehydro-3-deoxy-D-gluconate <=> 2-Dehydro-3-deoxy-6-phospho-D-gluconate. ATP + 2-Dehydro-3-deoxy-D-gluconate <=> ADP + 2-Dehydro-3-deoxy-6-phospho-D-gluconate (R01541, EC 2.7.1.45). Catalysed by 2-dehydro-3-deoxygluconokinase: F1C12_14030.
Step 5: 2-Dehydro-3-deoxy-6-phospho-D-gluconate <=> Pyruvate + D-Glyceraldehyde 3-phosphate. 2-Dehydro-3-deoxy-6-phospho-D-gluconate <=> D-Glyceraldehyde 3-phosphate + Pyruvate (R05605, EC 4.1.2.14). Catalysed by 2-dehydro-3-deoxyphosphogluconate aldolase / (4S)-4-hydroxy-2-oxoglutarate aldolase: F1C12_14020.

[Further reactions]
- UDP-glucose <=> UDP-glucuronate. UDP-glucose + H2O + 2 NAD+ <=> UDP-glucuronate + 2 NADH + 2 H+ (R00286, EC 1.1.1.22). Catalysed by UDPglucose 6-dehydrogenase: F1C12_08585, F1C12_16200, F1C12_16890.
- D-Xylulose <=> D-Xylulose 5-phosphate. ATP + D-Xylulose <=> ADP + D-Xylulose 5-phosphate (R01639, EC 2.7.1.17). Catalysed by xylulokinase: xylB (F1C12_09020).
- D-Glucose 1-phosphate => UDP-glucose. UTP + D-Glucose 1-phosphate <=> Diphosphate + UDP-glucose (R00289, EC 2.7.7.9). Catalysed by UTP--glucose-1-phosphate uridylyltransferase: galU (F1C12_21050).
- D-Galacturonate <=> D-Tagaturonate (R01983, EC 5.3.1.12). Catalysed by glucuronate isomerase: uxaC.
- L-Xylulose <=> L-Xylulose 1-phosphate. ATP + L-Xylulose <=> ADP + L-Xylulose 1-phosphate (R01902, EC 2.7.1.5). Catalysed by rhamnulokinase: F1C12_13330.
- L-Xylulose <=> L-Lyxose (R01906, EC 5.3.1.-). Catalysed by L-rhamnose isomerase / sugar isomerase: rhaI (F1C12_13340).
- 2,5-Dioxopentanoate => 2-Oxoglutarate. 2,5-Dioxopentanoate + NAD+ + H2O <=> 2-Oxoglutarate + NADH + H+ (R11768, EC 1.2.1.-). Catalysed by alpha-ketoglutaric semialdehyde dehydrogenase: F1C12_10965.
- D-Xylose <=> D-Xylulose (R01432, EC 5.3.1.5). Catalysed by xylose isomerase: F1C12_09015, F1C12_10450.
- Xylitol => D-Xylose. Xylitol + Oxygen <=> D-Xylose + Hydrogen peroxide (R07152, EC 1.1.3.41). Catalysed by alditol oxidase: F1C12_15575, F1C12_16665.
- 2-Dehydro-3-deoxy-D-gluconate <=> (4S)-4,6-Dihydroxy-2,5-dioxohexanoate. 2-Dehydro-3-deoxy-D-gluconate + NAD+ <=> (4S)-4,6-Dihydroxy-2,5-dioxohexanoate + NADH + H+ (R01542, EC 1.1.1.127). Catalysed by 2-dehydro-3-deoxy-D-gluconate 5-dehydrogenase: F1C12_17685.
- D-Ribulose 5-phosphate <=> D-Xylulose 5-phosphate (R01529, EC 5.1.3.1). Catalysed by ribulose-phosphate 3-epimerase: rpe (F1C12_02360).
- L-Arabinose <=> L-Ribulose (R01761, EC 5.3.1.4). Catalysed by L-arabinose isomerase: araA (F1C12_15270).
- L-Ribulose 5-phosphate <=> D-Xylulose 5-phosphate (R05850, EC 5.1.3.4). Catalysed by L-ribulose-5-phosphate 4-epimerase: F1C12_15265.

[Modules complete in this genome]
- Glucuronate degradation, glucuronate => pyruvate + glyceraldehyde-3P (M00061)
